Novobiocin biosynthesis - Constantimarinum furrinae
KEGG pathway alti00401
Organism: Constantimarinum furrinae (Prokaryotes > Bacteria > Bacteroidota > Constantimarinum)
Genes are placed on KEGG's reference pathway by orthology. The organism may not use every step.
Only part of this genome's gene assignments is listed here.
Class: Metabolism > Biosynthesis of other secondary metabolites

[Reactions]
  L-Tyrosine <=> 3-(4-Hydroxyphenyl)pyruvate. L-Tyrosine + 2-Oxoglutarate <=> 3-(4-Hydroxyphenyl)pyruvate + L-Glutamate (R00734, EC 2.6.1.1). Catalysed by aspartate aminotransferase: ALE3EI_0250.
